Organism: Solanum tuberosum
Source: MapMan bin assignment (Mercator4 v7, UniTato)

Genes assigned to this bin (2):
- Soltu.DM.06G018150
- Soltu.DM.08G024100

MapMan bin: 19 > 2 > 3 > 3 > 2 > 2
Identifier: 19.2.3.3.2.2
Parent bin: Protein homeostasis > ubiquitin-proteasome system > ubiquitin-fold protein deconjugation > RUB deconjugation > deneddylase activities
